A KEGG organism pathway
Organism: Terribacillus sp. DMT04 (Prokaryotes > Bacteria > Bacilli > Terribacillus)
Projected from a reference pathway through KEGG orthologs, so not all of it need apply to this organism.

Reactions
  Acrylamide => Acrylic acid. Acrylic acid + Ammonia <=> Acrylamide + H2O (R05551, EC 3.5.1.4). Catalysed by amidase: KS242_17185, KS242_14925.
  3-Vinylcatechol => 2-Hydroxy-6-oxoocta-2,4,7-trienoate. 3-Vinylcatechol + Oxygen <=> 2-Hydroxy-6-oxoocta-2,4,7-trienoate (R05404, EC 1.13.11.2). Catalysed by catechol 2,3-dioxygenase: KS242_15570.
  2-Phenylacetamide => Phenylacetic acid. 2-Phenylacetamide + H2O <=> Phenylacetic acid + Ammonia (R02540, EC 3.5.1.4). Catalysed by amidase: KS242_17185, KS242_14925.

This pathway is Styrene degradation - Terribacillus sp. DMT04.
KEGG pathway taid00643
Class: Metabolism > Xenobiotics biodegradation and metabolism
